# Inositol phosphate metabolism - Ketogulonicigenium robustum
KEGG pathway kro00562
Organism: Ketogulonicigenium robustum (Prokaryotes > Bacteria > Alphaproteobacteria > Ketogulonicigenium)
The steps and any description are KEGG's general ones. This genome's genes are matched to them by orthology.
Class: Metabolism > Carbohydrate metabolism

Reactions
1D-myo-Inositol 3-phosphate => myo-Inositol. 1D-myo-Inositol 3-phosphate + H2O <=> myo-Inositol + Orthophosphate (R01187, EC 3.1.3.25). Catalysed by myo-inositol-1(or 4)-monophosphatase: suhB (BVG79_01806), suhB (BVG79_01915).
Inositol 1-phosphate => myo-Inositol. Inositol 1-phosphate + H2O <=> myo-Inositol + Orthophosphate (R01185, EC 3.1.3.25). Catalysed by myo-inositol-1(or 4)-monophosphatase: suhB.
3-Oxopropanoate => Acetyl-CoA. 3-Oxopropanoate + CoA + NAD+ <=> Acetyl-CoA + CO2 + NADH + H+ (R00705, EC 1.2.1.18, 1.2.1.27). Catalysed by malonate-semialdehyde dehydrogenase (acetylating) / methylmalonate-semialdehyde dehydrogenase: BVG79_01152.
3-Oxopropanoate => Acetyl-CoA. 3-Oxopropanoate + CoA + NADP+ <=> Acetyl-CoA + CO2 + NADPH + H+ (R00706, EC 1.2.1.18). Catalysed by malonate-semialdehyde dehydrogenase (acetylating) / methylmalonate-semialdehyde dehydrogenase: BVG79_01152.
Glycerone phosphate => D-Glyceraldehyde 3-phosphate. D-Glyceraldehyde 3-phosphate <=> Glycerone phosphate (R01015, EC 5.3.1.1). Catalysed by triosephosphate isomerase (TIM): tpiA (BVG79_01173).
myo-Inositol 4-phosphate => myo-Inositol. myo-Inositol 4-phosphate + H2O <=> myo-Inositol + Orthophosphate (R01186, EC 3.1.3.25). Catalysed by myo-inositol-1(or 4)-monophosphatase: suhB.
